Organism: Spirodela polyrhiza
Source: MapMan bin assignment (PLAZA 5.0)

Genes assigned to this bin (1):
- Spipo8G0059000

MapMan bin: Protein modification > phosphorylation > protein kinase (WEE)
Identifier: 18.4.19
Parent bin: Protein modification > phosphorylation
